A KEGG organism pathway
Organism: Hippocampus comes (tiger tail seahorse) (Eukaryotes > Animals > Fishes > other Teleostei)
Derived from the reference map by orthology, which does not show that the pathway is active here.

[Reaction sequence 1]
1) L-Arginine <=> Guanidinoacetate. L-Arginine + Glycine <=> L-Ornithine + Guanidinoacetate (R00565, EC 2.1.4.1). Catalysed by glycine amidinotransferase: gatm (109525754).
2) Guanidinoacetate => Creatine. S-Adenosyl-L-methionine + Guanidinoacetate <=> S-Adenosyl-L-homocysteine + Creatine (R01883, EC 2.1.1.2). Catalysed by guanidinoacetate N-methyltransferase: gamt (109519128).
3) Creatine => Phosphocreatine. ATP + Creatine <=> ADP + Phosphocreatine (R01881, EC 2.7.3.2). Catalysed by creatine kinase: ckmt2a (109507175), 109512315, 109518244, 109519547, ckba (109520363), ckbb (109524828).
4) Phosphocreatine => Creatinine. Phosphocreatine <=> Creatinine + Orthophosphate (R07420). Non-enzymatic.

[Reaction sequence 2]
1) L-Glutamate => L-Glutamyl 5-phosphate. ATP + L-Glutamate <=> ADP + L-Glutamyl 5-phosphate (R00239, EC 2.7.2.11). Catalysed by delta-1-pyrroline-5-carboxylate synthetase: aldh18a1 (109513386), aldh18a1 (109523114).
2) L-Glutamyl 5-phosphate => L-Glutamate 5-semialdehyde. L-Glutamate 5-semialdehyde + Orthophosphate + NADP+ <=> L-Glutamyl 5-phosphate + NADPH + H+ (R03313, EC 1.2.1.41). Catalysed by delta-1-pyrroline-5-carboxylate synthetase: aldh18a1.
3) L-Glutamate 5-semialdehyde <=> (S)-1-Pyrroline-5-carboxylate. L-Glutamate 5-semialdehyde <=> (S)-1-Pyrroline-5-carboxylate + H2O (R03314). Non-enzymatic.
4) (S)-1-Pyrroline-5-carboxylate <=> L-Proline. L-Proline + NADP+ <=> (S)-1-Pyrroline-5-carboxylate + NADPH + H+ (R01251, EC 1.5.1.2). Catalysed by pyrroline-5-carboxylate reductase: 109517736, pycr3 (109525130), pycr1b (109527292).

[Reaction sequence 3 (genes listed for only part of it)]
1) L-Ornithine <=> L-Glutamate 5-semialdehyde. L-Ornithine + 2-Oxoglutarate <=> L-Glutamate 5-semialdehyde + L-Glutamate (R00667, EC 2.6.1.13). Catalysed by ornithine--oxo-acid transaminase: oat (109513401).
2) L-Glutamate 5-semialdehyde <=> (S)-1-Pyrroline-5-carboxylate. L-Glutamate 5-semialdehyde <=> (S)-1-Pyrroline-5-carboxylate + H2O (R03314). Non-enzymatic.
3) (S)-1-Pyrroline-5-carboxylate <=> L-Proline. L-Proline + NAD+ <=> (S)-1-Pyrroline-5-carboxylate + NADH + H+ (R01248, EC 1.5.1.2). Catalysed by pyrroline-5-carboxylate reductase: 109517736, pycr3, pycr1b. Alternatively: Reaction R01251 (109517736, pycr3, pycr1b), as in step 4 of reaction sequence 2.
4) L-Proline => (S)-1-Pyrroline-5-carboxylate. Reaction R01253. No gene is listed for this step.

[Reaction sequence 4]
1) L-Arginine => L-Ornithine. L-Arginine + H2O <=> L-Ornithine + Urea (R00551, EC 3.5.3.1). Catalysed by arginase: arg2 (109517402), arg1 (109518609).
2) L-Ornithine => Putrescine. L-Ornithine <=> Putrescine + CO2 (R00670, EC 4.1.1.17). Catalysed by ornithine decarboxylase: odc1 (109524353).

[Reaction sequence 5 (genes listed for only part of it)]
1) L-Arginine => Agmatine. Reaction R00566. No gene is listed for this step.
2) Agmatine => Putrescine. Reaction R01157. No gene is listed for this step.
3) New starting compound: S-Adenosyl-L-methionine => S-Adenosylmethioninamine. S-Adenosyl-L-methionine + H+ <=> S-Adenosylmethioninamine + CO2 (R00178, EC 4.1.1.50). Catalysed by S-adenosylmethionine decarboxylase: amd1 (109524851).
4) S-Adenosylmethioninamine + Putrescine => Spermidine. S-Adenosylmethioninamine + Putrescine <=> 5'-Methylthioadenosine + Spermidine (R01920, EC 2.5.1.16). Catalysed by spermidine synthase: srm (109526658).

[Reaction sequence 6 (genes listed for only part of it)]
1) Putrescine => N-Acetylputrescine. Reaction R01156. No gene is listed for this step.
2) N-Acetylputrescine => N4-Acetylaminobutanal. N-Acetylputrescine + H2O + Oxygen <=> N4-Acetylaminobutanal + Ammonia + Hydrogen peroxide (R04025, EC 1.4.3.4). Catalysed by monoamine oxidase: maoa (109520017).
3) N4-Acetylaminobutanal => 4-Acetamidobutanoate. N4-Acetylaminobutanal + NAD+ + H2O <=> 4-Acetamidobutanoate + NADH + H+ (R05050, EC 1.2.1.3). Catalysed by aldehyde dehydrogenase (NAD+): 109510584, aldh2 (109521879), aldh16a1 (109530027), aldh3a2b (109532035); aldehyde dehydrogenase family 9 member A1: aldh9a1a.1 (109516943), aldh9a1b (109521205); aldehyde dehydrogenase family 7 member A1: aldh7a1 (109522068).
4) 4-Acetamidobutanoate => 4-Aminobutanoate. Reaction R01987. No gene is listed for this step.

[Further reactions]
- L-Glutamate 5-semialdehyde => L-Glutamate. L-Glutamate 5-semialdehyde + NADP+ + H2O <=> L-Glutamate + NADPH + H+ (R13148, EC 1.2.1.88). Catalysed by 1-pyrroline-5-carboxylate dehydrogenase: aldh4a1 (109522279).
- L-Arginine => N(omega)-Hydroxyarginine. L-Arginine + Oxygen + NADPH + H+ <=> N(omega)-Hydroxyarginine + NADP+ + H2O (R00558, EC 1.14.13.39). Catalysed by nitric-oxide synthase, brain: nos1 (109525272).
- N(omega)-Hydroxyarginine => Nitric oxide. NADPH + 2 N(omega)-Hydroxyarginine + 2 Oxygen + H+ <=> NADP+ + 2 Nitric oxide + 2 L-Citrulline + 2 H2O (R00111, EC 1.14.13.39). Catalysed by nitric-oxide synthase, brain: nos1.
- 4-Guanidinobutanoate <=> 4-Aminobutanoate. 4-Guanidinobutanoate + H2O <=> 4-Aminobutanoate + Urea (R01990, EC 3.5.3.7). Catalysed by taurocyamine/4-guanidinobutanoate/3-guanidinopropanoate hydrolase: agmat (109520226).
- 4-Aminobutanoate => 4-Guanidinobutanoate. L-Arginine + 4-Aminobutanoate <=> L-Ornithine + 4-Guanidinobutanoate (R01989, EC 2.1.4.1). Catalysed by glycine amidinotransferase: gatm.
- 4-Aminobutanoate => Homocarnosine. Homocarnosine + H2O <=> 4-Aminobutanoate + L-Histidine (R01992, EC 3.4.13.18). Catalysed by cytosolic nonspecific dipeptidase: cndp2 (109512013).
- Putrescine => 4-Aminobutyraldehyde. Putrescine + Oxygen + H2O <=> 4-Aminobutyraldehyde + Ammonia + Hydrogen peroxide (R01151, EC 1.4.3.22). Catalysed by diamine oxidase: aoc1 (109518117).
- 4-Aminobutyraldehyde => 4-Aminobutanoate. 4-Aminobutyraldehyde + NADP+ + H2O <=> 4-Aminobutanoate + NADPH + H+ (R01986, EC 1.2.1.3). Catalysed by aldehyde dehydrogenase (NAD+): 109510584, aldh2, aldh16a1, aldh3a2b; aldehyde dehydrogenase family 9 member A1: aldh9a1a.1, aldh9a1b; aldehyde dehydrogenase family 7 member A1: aldh7a1.
- 4-Aminobutyraldehyde => 4-Aminobutanoate. 4-Aminobutyraldehyde + NAD+ + H2O <=> 4-Aminobutanoate + NADH + H+ (R02549, EC 1.2.1.3). Catalysed by aldehyde dehydrogenase (NAD+): 109510584, aldh2, aldh16a1, aldh3a2b; aldehyde dehydrogenase family 9 member A1: aldh9a1a.1, aldh9a1b; aldehyde dehydrogenase family 7 member A1: aldh7a1.
- S-Adenosylmethioninamine + Spermidine => Spermine. S-Adenosylmethioninamine + Spermidine <=> 5'-Methylthioadenosine + Spermine (R02869, EC 2.5.1.22). Catalysed by spermine synthase: sms (109517965).
- Spermine => Spermidine. Spermine + Oxygen + H2O <=> Spermidine + 3-Aminopropanal + Hydrogen peroxide (R09076, EC 1.5.3.16). Catalysed by spermine oxidase: smox (109511457).
- L-Glutamate 5-semialdehyde => L-Glutamate. L-Glutamate 5-semialdehyde + NAD+ + H2O <=> L-Glutamate + NADH + H+ (R00245, EC 1.2.1.88). Catalysed by 1-pyrroline-5-carboxylate dehydrogenase: aldh4a1.
- (S)-1-Pyrroline-5-carboxylate => L-Glutamate. (S)-1-Pyrroline-5-carboxylate + NAD+ + 2 H2O <=> L-Glutamate + NADH + H+ (R00707, EC 1.2.1.88). Catalysed by 1-pyrroline-5-carboxylate dehydrogenase: aldh4a1.
- L-Proline => Hydroxyproline. L-Proline + 2-Oxoglutarate + Oxygen <=> Hydroxyproline + Succinate + CO2 (R01252, EC 1.14.11.2). Catalysed by prolyl 4-hydroxylase: p4ha1b (109510135), p4ha3 (109514510), p4ha2 (109517850), 109518591, 109518594.
- Hydroxyproline => L-1-Pyrroline-3-hydroxy-5-carboxylate. Hydroxyproline + Quinone <=> L-1-Pyrroline-3-hydroxy-5-carboxylate + Hydroquinone (R03295, EC 1.5.5.3). Catalysed by hydroxyproline dehydrogenase: prodh2 (109523978).
- L-1-Pyrroline-3-hydroxy-5-carboxylate => Hydroxyproline. Hydroxyproline + NAD+ <=> L-1-Pyrroline-3-hydroxy-5-carboxylate + NADH + H+ (R03291, EC 1.5.1.2). Catalysed by pyrroline-5-carboxylate reductase: 109517736, pycr3, pycr1b.
- L-1-Pyrroline-3-hydroxy-5-carboxylate => Hydroxyproline. Hydroxyproline + NADP+ <=> L-1-Pyrroline-3-hydroxy-5-carboxylate + NADPH + H+ (R03293, EC 1.5.1.2). Catalysed by pyrroline-5-carboxylate reductase: 109517736, pycr3, pycr1b.
- L-4-Hydroxyglutamate semialdehyde => L-erythro-4-Hydroxyglutamate. L-erythro-4-Hydroxyglutamate + NADH + H+ <=> L-4-Hydroxyglutamate semialdehyde + NAD+ + H2O (R05051, EC 1.2.1.88). Catalysed by 1-pyrroline-5-carboxylate dehydrogenase: aldh4a1.
- L-erythro-4-Hydroxyglutamate => (4R)-4-Hydroxy-2-oxoglutarate. L-erythro-4-Hydroxyglutamate + 2-Oxoglutarate <=> (4R)-4-Hydroxy-2-oxoglutarate + L-Glutamate (R05052, EC 2.6.1.1). Catalysed by aspartate aminotransferase, cytoplasmic: 109511472, got1 (109512731); aspartate aminotransferase, mitochondrial: got2b (109525981).
- (4R)-4-Hydroxy-2-oxoglutarate => Glyoxylate + Pyruvate. (4R)-4-Hydroxy-2-oxoglutarate <=> Pyruvate + Glyoxylate (R00471, EC 4.1.3.16). Catalysed by 4-hydroxy-2-oxoglutarate aldolase: hoga1 (109511381).
- L-1-Pyrroline-3-hydroxy-5-carboxylate => L-erythro-4-Hydroxyglutamate. L-1-Pyrroline-3-hydroxy-5-carboxylate + NAD+ + 2 H2O <=> L-erythro-4-Hydroxyglutamate + NADH + H+ (R04444, EC 1.2.1.88). Catalysed by 1-pyrroline-5-carboxylate dehydrogenase: aldh4a1.
- L-1-Pyrroline-3-hydroxy-5-carboxylate => L-erythro-4-Hydroxyglutamate. L-1-Pyrroline-3-hydroxy-5-carboxylate + NADP+ + 2 H2O <=> L-erythro-4-Hydroxyglutamate + NADPH + H+ (R04445, EC 1.2.1.88). Catalysed by 1-pyrroline-5-carboxylate dehydrogenase: aldh4a1.
- D-Proline => 1-Pyrroline-2-carboxylate. D-Proline + Oxygen <=> 1-Pyrroline-2-carboxylate + Hydrogen peroxide (R02894, EC 1.4.3.3). Catalysed by D-amino-acid oxidase: dao.2 (109511661).
- Peptide => L-Proline. Peptide + H2O <=> L-Proline + Peptide (R00135, EC 3.4.11.5). Catalysed by cytosol aminopeptidase: lap3 (109511154).
- trans-3-Hydroxy-L-proline => 1-Pyrroline-2-carboxylate. trans-3-Hydroxy-L-proline <=> 1-Pyrroline-2-carboxylate + H2O (R04374, EC 4.2.1.77). Catalysed by trans-L-3-hydroxyproline dehydratase: l3hypdh (109524865).

The pathway described above: Arginine and proline metabolism - Hippocampus comes (tiger tail seahorse)
KEGG pathway hcq00330
Class: Metabolism > Amino acid metabolism

[Modules complete in this genome]
- Polyamine biosynthesis, arginine => ornithine => putrescine (M00134)
- Creatine pathway (M00047)
- Proline biosynthesis, glutamate => proline (M00015)
- Proline metabolism (M00972)
